EMBL GEMs Bdellovibrio exovorus JSS: Purine and Pyrimidine Biosynthesis
Organism: Bdellovibrio exovorus JSS
18 reactions and 10 genes.
The model file names no subsystems; reactions are grouped by the subsystem or pathway that their identifiers have in BiGG, VMH, KEGG or MetaCyc, so a group may be only a fragment of its pathway.

reaction | equation | compartment | EC | gene rule | PMID
ADSS: Adenylosuccinate synthase | L-Aspartate + GTP + IMP → N6-(1,2-Dicarboxyethyl)-AMP + GDP + 2 H+ + Phosphate | cytosol | 6.3.4.4 | WP_015470417.1 | -
ADSL1r: Adenylsuccinate lyase | N6-(1,2-Dicarboxyethyl)-AMP ⇌ AMP + Fumarate | cytosol | 4.3.2.2 | WP_015470062.1 | -
ADSL2r: Adenylosuccinate lyase | (S)-2-[5-Amino-1-(5-phospho-D-ribosyl)imidazole-4-carboxamido]succinate ⇌ 5-Amino-1-(5-Phospho-D-ribosyl)imidazole-4-carboxamide + Fumarate | cytosol | 4.3.2.2 | WP_015470062.1 | -
AICART: Phosphoribosylaminoimidazolecarboxamide formyltransferase | 10-Formyltetrahydrofolate + 5-Amino-1-(5-Phospho-D-ribosyl)imidazole-4-carboxamide ⇌ 5-Formamido-1-(5-phospho-D-ribosyl)imidazole-4-carboxamide + 5,6,7,8-Tetrahydrofolate | cytosol | 2.1.2.3 | - | -
IMPC: IMP cyclohydrolase | H2O + IMP ⇌ 5-Formamido-1-(5-phospho-D-ribosyl)imidazole-4-carboxamide | cytosol | 3.5.4.10 | - | -
AIRSK: Aminoimidazole riboside kinase | ATP + Aminoimidazole-riboside → ADP + 5-amino-1-(5-phospho-D-ribosyl)imidazole + H+ | cytosol | - | - | -
ASPCT: Aspartate carbamoyltransferase | L-Aspartate + Carbamoyl phosphate → N-Carbamoyl-L-aspartate + H+ + Phosphate | cytosol | 2.1.3.2 | WP_015469455.1 | -
DHORTS: Dihydroorotase | (S)-Dihydroorotate + H2O ⇌ N-Carbamoyl-L-aspartate + H+ | cytosol | 3.5.2.3 | WP_015470493.1 | -
CTPS2: CTP synthase (glutamine) | ATP + L-Glutamine + H2O + UTP → ADP + CTP + L-Glutamate + 2 H+ + Phosphate | cytosol | 6.3.4.2 | WP_015469432.1 | -
DHORD2: Dihydoorotic acid dehydrogenase (quinone8) | (S)-Dihydroorotate + Ubiquinone-8 → Orotate + Ubiquinol-8 | cytosol | - | WP_015469384.1 | -
ORPT: Orotate phosphoribosyltransferase | Orotidine 5'-phosphate + Diphosphate ⇌ Orotate + 5-Phospho-alpha-D-ribose 1-diphosphate | cytosol | 2.4.2.10 | WP_015469509.1 | -
DHORD5: Dihydroorotic acid (menaquinone-8) | (S)-Dihydroorotate + Menaquinone 8 → Menaquinol 8 + Orotate | cytosol | - | WP_015469384.1 | -
DHORDi: Dihydoorotic acid dehydrogenase  irreversible | (S)-Dihydroorotate + O2 → Hydrogen peroxide + Orotate | cytosol | 1.3.99.11 | WP_015469384.1 | -
IMPD: IMP dehydrogenase | H2O + IMP + NAD+ → H+ + NADH + Xanthosine 5'-phosphate | cytosol | 1.1.1.205 | WP_015469994.1 | -
GMPS: GMP synthase | ATP + Ammonium + Xanthosine 5'-phosphate → AMP + GMP + 2 H+ + Diphosphate | cytosol | 6.3.5.2 | WP_015469995.1 | -
GMPS2: GMP synthase | ATP + L-Glutamine + H2O + Xanthosine 5'-phosphate → AMP + L-Glutamate + GMP + 2 H+ + Diphosphate | cytosol | 6.3.5.2 | WP_015469995.1 | -
OMPDC: Orotidine-5'-phosphate decarboxylase | H+ + Orotidine 5'-phosphate → CO2 + UMP | cytosol | 4.1.1.23 | WP_015470634.1 | -
PRASCSi: Phosphoribosylaminoimidazolesuccinocarboxamide synthase | 5-amino-1-(5-phospho-D-ribosyl)imidazole-4-carboxylate + L-Aspartate + ATP → (S)-2-[5-Amino-1-(5-phospho-D-ribosyl)imidazole-4-carboxamido]succinate + ADP + H+ + Phosphate | cytosol | 6.3.2.6 | - | -